One subsystem of Gut microbiome atlas model msp_1105, a genome-scale metabolic model of unclassified Oscillospiraceae (metagenomic species pangenome msp_1105): 8 reactions.
The model file names no subsystems; reactions are grouped by the subsystem or pathway that their identifiers have in BiGG, VMH, KEGG or MetaCyc, so a group may be only a fragment of its pathway.

1. ATP:4-amino-5-hydroxymethyl-2-methylpyrimidine 5-phosphotransferase, EC 2.7.1.49
   ATP + Toxopyrimidine => ADP + 4-Amino-5-phosphomethyl-2-methylpyrimidine  (cytosol)

2. ATP:4-amino-2-methyl-5-phosphomethylpyrimidine phosphotransferase, EC 2.7.4.7
   ATP + 4-Amino-5-phosphomethyl-2-methylpyrimidine <=> ADP + 4-Amino-2-methyl-5-diphosphomethylpyrimidine  (cytosol)

3. 2-Methyl-4-amino-5-hydroxymethylpyrimidine-diphosphate:4-methyl-5-, EC 2.5.1.3
   H+ + 4-Methyl-5--2-phosphoethyl-thiazole + 4-Amino-2-methyl-5-diphosphomethylpyrimidine <=> PPi + Thiamine phosphate  (cytosol)

4. thiamin phosphatase, extracellular, EC 3.1.3.-, 3.1.3.2
   H2O + Thiamine phosphate => Phosphate + H+ + Thiamin  (cytosol)

5. ATP:thiamin pyrophosphotransferase, EC 2.7.6.2
   ATP + Thiamin => AMP + TPP  (cytosol)

6. Thiamin diphosphate phosphohydrolase, EC 3.6.1.15
   H2O + TPP => Phosphate + H+ + Thiamine phosphate  (cytosol)

7. 1-Deoxy-D-xylulose-5-phosphate pyruvate-lyase (carboxylating), EC 2.2.1.7
   Pyruvate + H+ + Glyceraldehyde3-phosphate => CO2 + 1-deoxy-D-xylulose5-phosphate  (cytosol)

8. L-cysteine:[ThiI] sulfurtransferase, EC 2.8.1.7
   L-Cysteine + C15811 <=> L-Alanine + C15812  (cytosol)

Subsystem: Thiamine metabolism